A KEGG organism pathway
Organism: Arthrobacter zhaoxinii (Prokaryotes > Bacteria > Actinomycetota > Arthrobacter)
Projected from a reference pathway through KEGG orthologs, so not all of it need apply to this organism.

[Reaction sequence 1 (genes listed for only part of it)]
1) L-Leucine <=> 4-Methyl-2-oxopentanoate. L-Leucine + 2-Oxoglutarate <=> 4-Methyl-2-oxopentanoate + L-Glutamate (R01090, EC 2.6.1.42). Catalysed by branched-chain amino acid aminotransferase: N2K95_10685.
2) 4-Methyl-2-oxopentanoate + Enzyme N6-(lipoyl)lysine => [Dihydrolipoyllysine-residue (2-methylpropanoyl)transferase] S-(3-methylbutanoyl)dihydrolipoyllysine. 4-Methyl-2-oxopentanoate + Thiamin diphosphate <=> 3-Methyl-1-hydroxybutyl-ThPP + CO2 (R07601, EC 1.2.4.4). Catalysed by 2-oxoisovalerate dehydrogenase E1 component subunit alpha: pdhA (N2K95_05335), N2K95_10870, pdhA (N2K95_13315), pdhA (N2K95_15490); 2-oxoisovalerate dehydrogenase E1 component subunit beta: N2K95_05340, N2K95_10875, N2K95_13310, N2K95_15485. Then: 3-Methyl-1-hydroxybutyl-ThPP + Enzyme N6-(lipoyl)lysine <=> [Dihydrolipoyllysine-residue (2-methylpropanoyl)transferase] S-(3-methylbutanoyl)dihydrolipoyllysine + Thiamin diphosphate (R07602, EC 1.2.4.4). Catalysed by 2-oxoisovalerate dehydrogenase E1 component subunit alpha: pdhA, N2K95_10870; 2-oxoisovalerate dehydrogenase E1 component subunit beta: N2K95_05340, N2K95_10875, N2K95_13310, N2K95_15485.
3) [Dihydrolipoyllysine-residue (2-methylpropanoyl)transferase] S-(3-methylbutanoyl)dihydrolipoyllysine => 3-Methylbutanoyl-CoA + Enzyme N6-(dihydrolipoyl)lysine. 3-Methylbutanoyl-CoA + Enzyme N6-(dihydrolipoyl)lysine <=> CoA + [Dihydrolipoyllysine-residue (2-methylpropanoyl)transferase] S-(3-methylbutanoyl)dihydrolipoyllysine (R04097, EC 2.3.1.168). Catalysed by 2-oxoisovalerate dehydrogenase E2 component (dihydrolipoyl transacylase): N2K95_05345, N2K95_13305, N2K95_15480.
4) Enzyme N6-(dihydrolipoyl)lysine => Enzyme N6-(lipoyl)lysine. Enzyme N6-(dihydrolipoyl)lysine + NAD+ <=> Enzyme N6-(lipoyl)lysine + NADH + H+ (R07618, EC 1.8.1.4). Catalysed by dihydrolipoyl dehydrogenase: lpdA (N2K95_06495), lpdA (N2K95_08045).
5) From the product of step 3: 3-Methylbutanoyl-CoA => 3-Methylcrotonyl-CoA. 3-Methylbutanoyl-CoA + FAD <=> 3-Methylcrotonyl-CoA + FADH2 (R04095, EC 1.3.8.7). Catalysed by acyl-CoA dehydrogenase: N2K95_14205.
6) 3-Methylcrotonyl-CoA => 3-Methylglutaconyl-CoA. ATP + 3-Methylcrotonyl-CoA + HCO3- <=> ADP + Orthophosphate + 3-Methylglutaconyl-CoA (R04138, EC 6.4.1.4). Catalysed by 3-methylcrotonyl-CoA carboxylase alpha subunit: N2K95_05370; 3-methylcrotonyl-CoA carboxylase beta subunit: N2K95_05365.
7) 3-Methylglutaconyl-CoA <=> (S)-3-Hydroxy-3-methylglutaryl-CoA. Reaction R02085. No gene is listed for this step.
8) (S)-3-Hydroxy-3-methylglutaryl-CoA => Acetoacetate. Reaction R01360. No gene is listed for this step.

[Further reactions]
* Propanoyl-CoA => (S)-Methylmalonyl-CoA. ATP + Propanoyl-CoA + HCO3- <=> ADP + Orthophosphate + (S)-Methylmalonyl-CoA (R01859, EC 6.4.1.3). Catalysed by acetyl-CoA/propionyl-CoA/long-chain acyl-CoA carboxylase, biotin carboxylase, biotin carboxyl carrier protein: N2K95_03225, N2K95_04905; propionyl-CoA/long-chain acyl-CoA carboxylase carboxyl transferase subunit: N2K95_04935; acyl-CoA carboxylase epsilon subunit: N2K95_04930.
* 3-Methyl-2-oxobutanoic acid + Thiamin diphosphate => 2-Methyl-1-hydroxypropyl-ThPP. 3-Methyl-2-oxobutanoic acid + Thiamin diphosphate <=> 2-Methyl-1-hydroxypropyl-ThPP + CO2 (R07599, EC 1.2.4.4). Catalysed by 2-oxoisovalerate dehydrogenase E1 component subunit alpha: pdhA, N2K95_10870; 2-oxoisovalerate dehydrogenase E1 component subunit beta: N2K95_05340, N2K95_10875, N2K95_13310, N2K95_15485.
* 2-Methyl-1-hydroxypropyl-ThPP + Enzyme N6-(lipoyl)lysine <=> [Dihydrolipoyllysine-residue (2-methylpropanoyl)transferase] S-(2-methylpropanoyl)dihydrolipoyllysine + Thiamin diphosphate (R07600, EC 1.2.4.4). Catalysed by 2-oxoisovalerate dehydrogenase E1 component subunit alpha: pdhA, N2K95_10870; 2-oxoisovalerate dehydrogenase E1 component subunit beta: N2K95_05340, N2K95_10875, N2K95_13310, N2K95_15485.
* (S)-3-Methyl-2-oxopentanoic acid + Thiamin diphosphate => 2-Methyl-1-hydroxybutyl-ThPP. (S)-3-Methyl-2-oxopentanoic acid + Thiamin diphosphate <=> 2-Methyl-1-hydroxybutyl-ThPP + CO2 (R07603, EC 1.2.4.4). Catalysed by 2-oxoisovalerate dehydrogenase E1 component subunit alpha: pdhA, N2K95_10870; 2-oxoisovalerate dehydrogenase E1 component subunit beta: N2K95_05340, N2K95_10875, N2K95_13310, N2K95_15485.
* Enzyme N6-(lipoyl)lysine + 2-Methyl-1-hydroxybutyl-ThPP => [Dihydrolipoyllysine-residue (2-methylpropanoyl)transferase] S-(2-methylbutanoyl)dihydrolipoyllysine + Thiamin diphosphate. 2-Methyl-1-hydroxybutyl-ThPP + Enzyme N6-(lipoyl)lysine <=> [Dihydrolipoyllysine-residue (2-methylpropanoyl)transferase] S-(2-methylbutanoyl)dihydrolipoyllysine + Thiamin diphosphate (R07604, EC 1.2.4.4). Catalysed by 2-oxoisovalerate dehydrogenase E1 component subunit alpha: pdhA, N2K95_10870; 2-oxoisovalerate dehydrogenase E1 component subunit beta: N2K95_05340, N2K95_10875, N2K95_13310, N2K95_15485.
* [Dihydrolipoyllysine-residue (2-methylpropanoyl)transferase] S-(2-methylbutanoyl)dihydrolipoyllysine => (S)-2-Methylbutanoyl-CoA + Enzyme N6-(dihydrolipoyl)lysine. (S)-2-Methylbutanoyl-CoA + Enzyme N6-(dihydrolipoyl)lysine <=> CoA + [Dihydrolipoyllysine-residue (2-methylpropanoyl)transferase] S-(2-methylbutanoyl)dihydrolipoyllysine (R03174, EC 2.3.1.168). Catalysed by 2-oxoisovalerate dehydrogenase E2 component (dihydrolipoyl transacylase): N2K95_05345, N2K95_13305, N2K95_15480.
* (S)-2-Methylbutanoyl-CoA => 2-Methylbut-2-enoyl-CoA. (S)-2-Methylbutanoyl-CoA + Acceptor <=> 2-Methylbut-2-enoyl-CoA + Reduced acceptor (R03172, EC 1.3.8.5, 1.3.8.7). Catalysed by acyl-CoA dehydrogenase: N2K95_14205; short-chain 2-methylacyl-CoA dehydrogenase: N2K95_05375.
* 2-Methylbut-2-enoyl-CoA => (2S,3S)-3-Hydroxy-2-methylbutanoyl-CoA. (2S,3S)-3-Hydroxy-2-methylbutanoyl-CoA <=> 2-Methylbut-2-enoyl-CoA + H2O (R04204, EC 4.2.1.17). Catalysed by enoyl-CoA hydratase: N2K95_11345.
* 2-Methylacetoacetyl-CoA => Propanoyl-CoA + Acetyl-CoA. Propanoyl-CoA + Acetyl-CoA <=> CoA + 2-Methylacetoacetyl-CoA (R00927, EC 2.3.1.16). Catalysed by acetyl-CoA acyltransferase: N2K95_06710, N2K95_06920.
* Acetyl-CoA <=> Acetoacetyl-CoA. 2 Acetyl-CoA <=> CoA + Acetoacetyl-CoA (R00238, EC 2.3.1.16, 2.3.1.9). Catalysed by acetyl-CoA C-acetyltransferase: N2K95_06920, N2K95_08565, N2K95_12780; acetyl-CoA acyltransferase: N2K95_06710, N2K95_06920.
* [Dihydrolipoyllysine-residue (2-methylpropanoyl)transferase] S-(2-methylpropanoyl)dihydrolipoyllysine => 2-Methylpropanoyl-CoA + Enzyme N6-(dihydrolipoyl)lysine. 2-Methylpropanoyl-CoA + Enzyme N6-(dihydrolipoyl)lysine <=> CoA + [Dihydrolipoyllysine-residue (2-methylpropanoyl)transferase] S-(2-methylpropanoyl)dihydrolipoyllysine (R02662, EC 2.3.1.168). Catalysed by 2-oxoisovalerate dehydrogenase E2 component (dihydrolipoyl transacylase): N2K95_05345, N2K95_13305, N2K95_15480.
* 2-Methylpropanoyl-CoA => 2-Methylprop-2-enoyl-CoA. 2-Methylpropanoyl-CoA + Acceptor <=> 2-Methylprop-2-enoyl-CoA + Reduced acceptor (R02661, EC 1.3.8.5, 1.3.8.7). Catalysed by acyl-CoA dehydrogenase: N2K95_14205; short-chain 2-methylacyl-CoA dehydrogenase: N2K95_05375.
* 2-Methylprop-2-enoyl-CoA => (S)-3-Hydroxyisobutyryl-CoA. 2-Methylprop-2-enoyl-CoA + H2O <=> (S)-3-Hydroxyisobutyryl-CoA (R04224, EC 4.2.1.17). Catalysed by enoyl-CoA hydratase: N2K95_11345.
* (S)-3-Hydroxyisobutyrate <=> (S)-Methylmalonate semialdehyde. (S)-3-Hydroxyisobutyrate + NAD+ <=> (S)-Methylmalonate semialdehyde + NADH + H+ (R05066, EC 1.1.1.31). Catalysed by 3-hydroxyisobutyrate dehydrogenase: mmsB (N2K95_11340).
* (S)-Methylmalonate semialdehyde => Methylmalonate. (S)-Methylmalonate semialdehyde + NAD+ + H2O <=> Methylmalonate + NADH + H+ (R03869, EC 1.2.1.3). Catalysed by aldehyde dehydrogenase (NAD+): N2K95_00345.
* 3-Methylcrotonyl-CoA <=> 3-Hydroxyisovaleryl-CoA. 3-Hydroxyisovaleryl-CoA <=> 3-Methylcrotonyl-CoA + H2O (R04137, EC 4.2.1.17). Catalysed by enoyl-CoA hydratase: N2K95_11345.
* Acetoacetate <=> Acetoacetyl-CoA. Succinyl-CoA + Acetoacetate <=> Succinate + Acetoacetyl-CoA (R00410, EC 2.8.3.5). Catalysed by 3-oxoacid CoA-transferase subunit A: N2K95_05380; 3-oxoacid CoA-transferase subunit B: N2K95_05385.
* L-Valine <=> 3-Methyl-2-oxobutanoic acid. L-Valine + 2-Oxoglutarate <=> 3-Methyl-2-oxobutanoic acid + L-Glutamate (R01214, EC 2.6.1.42). Catalysed by branched-chain amino acid aminotransferase: N2K95_10685.
* 2-Methyl-3-oxopropanoate => Propanoyl-CoA. 2-Methyl-3-oxopropanoate + CoA + NAD+ <=> Propanoyl-CoA + CO2 + NADH + H+ (R00922, EC 1.2.1.27). Catalysed by malonate-semialdehyde dehydrogenase (acetylating) / methylmalonate-semialdehyde dehydrogenase: N2K95_11330.
* L-Isoleucine <=> (S)-3-Methyl-2-oxopentanoic acid. L-Isoleucine + 2-Oxoglutarate <=> (S)-3-Methyl-2-oxopentanoic acid + L-Glutamate (R02199, EC 2.6.1.42). Catalysed by branched-chain amino acid aminotransferase: N2K95_10685.
* L-3-Aminoisobutanoate <=> (S)-Methylmalonate semialdehyde. L-3-Aminoisobutanoate + 2-Oxoglutarate <=> (S)-Methylmalonate semialdehyde + L-Glutamate (R04188, EC 2.6.1.22). Catalysed by 4-aminobutyrate aminotransferase / (S)-3-amino-2-methylpropionate transaminase / 5-aminovalerate transaminase: gabT (N2K95_13200).

This pathway is Valine, leucine and isoleucine degradation - Arthrobacter zhaoxinii.
KEGG pathway azx00280
Class: Metabolism > Amino acid metabolism
